Organism: Alkalibacterium gilvum. Proteins placed by automatic annotation (unreviewed entries).

Sub-pathway: glycine from L-serine
Step 1 of 1: glycine hydroxymethyltransferase (EC 2.1.2.1). Genes: glyA (SAMN04488113_11622, A0A1H6TGP7)
  (6R)-5,10-methylene-5,6,7,8-tetrahydrofolate + glycine + H2O = (6S)-5,6,7,8-tetrahydrofolate + L-serine [RHEA:15481]

Pathway: glycine biosynthesis (amino-acid biosynthesis) in Alkalibacterium gilvum.
